Sulfoquinovose metabolism - Corynebacterium glyciniphilum
KEGG pathway cgy00566
Organism: Corynebacterium glyciniphilum (Prokaryotes > Bacteria > Actinomycetota > Corynebacterium)
Projected from a reference pathway through KEGG orthologs, so not all of it need apply to this organism.

Reactions
* (2R)-3-Sulfolactate <=> 3-Sulfopyruvate. (2R)-3-Sulfolactate + NAD+ <=> 3-Sulfopyruvate + NADH + H+ (R07136, EC 1.1.1.37). Catalysed by malate dehydrogenase: mdh (CGLY_11510).
* Links (2R)-3-Sulfolactate and 3-Sulfopyruvate. (2R)-3-Sulfolactate + NADP+ <=> 3-Sulfopyruvate + NADPH + H+ (R07137, EC 1.1.1.338). Catalysed by (2R)-3-sulfolactate dehydrogenase (NADP+): CGLY_02555.
